One subsystem of EMBL GEMs Alicyclobacillus acidiphilus NBRC 100859, a genome-scale metabolic model of Alicyclobacillus acidiphilus NBRC 100859: 4 reactions and 7 genes.
The model file names no subsystems; reactions are grouped by the subsystem or pathway that their identifiers have in BiGG, VMH, KEGG or MetaCyc, so a group may be only a fragment of its pathway.

- Dihydroxyacetone phosphate → Methylglyoxal + Phosphate in the cytosol. Methylglyoxal synthase (EC 4.2.3.3), encoded by WP_067623320.1 (can also be spontaneous).
- H+ + Methylglyoxal + NADPH → Acetol + NADP+ in the cytosol. Aldose reductase (methylglyoxal) (EC 1.1.1.-), encoded by WP_067624333.1.
- Reduced glutathione + Methylglyoxal → (R)-S-Lactoylglutathione in the cytosol. Lactoylglutathione lyase (EC 4.4.1.5), encoded by WP_067625287.1.
- H2O + (R)-S-Lactoylglutathione → Reduced glutathione + H+ + D-Lactate in the cytosol. Hydroxyacylglutathione hydrolase (EC 3.1.2.6), encoded by WP_067620556.1 or WP_067623625.1 or WP_083511486.1 or WP_083511490.1.

Subsystem: Methylglyoxal Metabolism